Enzyme classification > EC_5 isomerases
Cyanidioschyzon merolae, MapMan bin assignment (Mercator4 X4, Ensembl Plants 39)

Identifier: 50.5
Parent bin: Enzyme classification
Child terms with annotated genes: Enzyme classification > EC_5 isomerases > EC_5 > 3 intramolecular oxidoreductase (2); Enzyme classification > EC_5 isomerases > EC_5 > 4 intramolecular transferase (5)

Enzyme classification > EC_5 isomerases > EC_5 > 3 intramolecular oxidoreductase (2):
CYME_CMC180C, CYME_CMQ172C

Enzyme classification > EC_5 isomerases > EC_5 > 4 intramolecular transferase (5):
CYME_CMH251C, CYME_CMJ272C, CYME_CMK188C, CYME_CMO317C, CYME_CMT285C
